Organism: Quercus lobata
Source: MapMan bin assignment (PLAZA 5.0)

Genes assigned to this bin (1):
- EID1 (F-box family protein)

MapMan bin: External stimuli response > light > red/far red light > substrate adaptor of  phytochrome signalling SCF ubiquitin ligase (EID1)
Identifier: 26.1.1.4
Parent bin: External stimuli response > light > red/far red light
